One subsystem of EMBL GEMs Methylocystis parvus OBBP, a genome-scale metabolic model of Methylocystis parvus OBBP: 5 reactions and 4 genes.
The model file names no subsystems; reactions are grouped by the subsystem or pathway that their identifiers have in BiGG, VMH, KEGG or MetaCyc, so a group may be only a fragment of its pathway.

reaction | equation | compartment | EC | gene rule | PMID
Lacaldehyde reductase (R-propane-1,2-diol forming) | H+ + D-Lactaldehyde + NADH <-> (R)-Propane-1,2-diol + NAD+ | cytosol | 1.1.1.77 | - | -
Methylglyoxal synthase | Dihydroxyacetone phosphate -> Methylglyoxal + Phosphate | cytosol | 4.2.3.3 | none (spontaneous) | -
Aldose reductase (methylglyoxal) | H+ + Methylglyoxal + NADPH -> Acetol + NADP+ | cytosol | 1.1.1.- | WP_016919854.1 | -
Lactoylglutathione lyase | Reduced glutathione + Methylglyoxal -> (R)-S-Lactoylglutathione | cytosol | 4.4.1.5 | WP_016917925.1 or WP_016920360.1 | -
Hydroxyacylglutathione hydrolase | H2O + (R)-S-Lactoylglutathione -> Reduced glutathione + H+ + D-Lactate | cytosol | 3.1.2.6 | WP_016920140.1 | -

Genes: WP_016919854.1, WP_016920140.1, WP_016917925.1, WP_016920360.1

Subsystem: Methylglyoxal Metabolism